# Nucleotide metabolism > purines > extracellular ATP > apyrase (APY)

Organism: Beta vulgaris subsp. vulgaris
Source: MapMan bin assignment (MapMan store resource 534)

Genes assigned to this bin (2):
- bv7_171700_yxas
- bv6_153890_nycq

Identifier: 6.1.6.2
Parent bin: Nucleotide metabolism > purines > extracellular ATP
